Alpha-ribazole biosynthesis in Janthinobacterium svalbardense

Class: Nucleoside biosynthesis. Proteins placed by automatic annotation (unreviewed entries).

Sub-pathway: alpha-ribazole from 5,6-dimethylbenzimidazole
Step 1 of 2: nicotinate-nucleotide--dimethylbenzimidazole phosphoribosyltransferase (EC 2.4.2.21). Genes: cobT (CNX70_05900, A0A290WSA6)
  5,6-dimethylbenzimidazole + nicotinate beta-D-ribonucleotide = alpha-ribazole 5'-phosphate + nicotinate + H(+) [RHEA:11196]
